Organism: Olea europaea
Source: MapMan bin assignment (PLAZA 5.0)

Genes assigned to this bin (2):
- Oeu022469.1
- Oeu042546.1

MapMan bin: Solute transport > carrier-mediated transport > MOP superfamily > lipid-linked oligosaccharide transporter (RFT)
Identifier: 24.2.4.2
Parent bin: Solute transport > carrier-mediated transport > MOP superfamily
